Ubiquinone biosynthesis in Rickettsia peacockii str. Rustic

Class: Cofactor biosynthesis. Proteins placed by automatic annotation (unreviewed entries).

Member: 4-hydroxybenzoate polyprenyltransferase (EC 2.5.1.39). Genes: ubiA (RPR_06505, C4K2L0)
  all-trans-octaprenyl diphosphate + 4-hydroxybenzoate = 4-hydroxy-3-(all-trans-octaprenyl)benzoate + diphosphate [RHEA:27782]
Member: 3-demethylubiquinol 3-O-methyltransferase (EC 2.1.1.64); 2-polyprenyl-6-hydroxyphenol methylase (EC 2.1.1.222). Genes: ubiG (RPR_07250, C4K2T6)
  a 3-demethylubiquinol + S-adenosyl-L-methionine = a ubiquinol + S-adenosyl-L-homocysteine + H(+) [RHEA:44380]
  a 3-(all-trans-polyprenyl)benzene-1,2-diol + S-adenosyl-L-methionine = a 2-methoxy-6-(all-trans-polyprenyl)phenol + S-adenosyl-L-homocysteine + H(+) [RHEA:31411]
Other members. Genes: RPR_03790 (C4K1M9), RPR_06410 (C4K2K2)
